Organism: Mesorhizobium australicum. Proteins placed by automatic annotation (unreviewed entries).

Member: molybdopterin synthase (EC 2.8.1.12). Genes: SAMN02982922_3017 (A0A1X7P046)
  2 [molybdopterin-synthase sulfur-carrier protein]-C-terminal-Gly-aminoethanethioate + cyclic pyranopterin phosphate + H2O = molybdopterin + 2 [molybdopterin-synthase sulfur-carrier protein]-C-terminal Gly-Gly + 2 H(+) [RHEA:26333]
Member: molybdopterin molybdotransferase (EC 2.10.1.1). Genes: SAMN02982922_3743 (A0A1X7PBI5)
  adenylyl-molybdopterin + molybdate = Mo-molybdopterin + AMP + H(+) [RHEA:35047]
Member: GTP 3',8-cyclase (EC 4.1.99.22). Genes: moaA (SAMN02982922_3512, A0A1X7PA82)
  GTP + AH2 + S-adenosyl-L-methionine = (8S)-3',8-cyclo-7,8-dihydroguanosine 5'-triphosphate + 5'-deoxyadenosine + L-methionine + A + H(+) [RHEA:49576]
Member: cyclic pyranopterin monophosphate synthase (EC 4.6.1.17). Genes: moaC (SAMN02982922_3742, A0A1X7PBB7)
  (8S)-3',8-cyclo-7,8-dihydroguanosine 5'-triphosphate = cyclic pyranopterin phosphate + diphosphate [RHEA:49580]
Other members. Genes: SAMN02982922_2493 (A0A1X7NSW3)

Pathway: molybdopterin biosynthesis (cofactor biosynthesis) in Mesorhizobium australicum.
